Protoheme biosynthesis in Bordetella genomosp. 4

Class: Porphyrin-containing compound metabolism. Proteins placed by automatic annotation (unreviewed entries).

Sub-pathway: protoheme from protoporphyrin-IX
Step 1 of 1: protoporphyrin ferrochelatase (EC 4.98.1.1); coproporphyrin ferrochelatase (EC 4.99.1.9). Genes: hemH (CAL20_05445, A0A261UAY0)
  heme b + 2 H(+) = protoporphyrin IX + Fe(2+) [RHEA:22584]
  Fe-coproporphyrin III + 2 H(+) = coproporphyrin III + Fe(2+) [RHEA:49572]

Not placed at a step:
Other members. Genes: CAL20_09575 (A0A261U7Y0)
